Protein lipoylation via endogenous pathway in Nicoletella semolina

Class: Protein modification. Proteins placed by automatic annotation (unreviewed entries).

Sub-pathway: protein N(6)-(lipoyl)lysine from octanoyl-[acyl-carrier-protein]
Step 1 of 2: lipoyl(octanoyl) transferase (EC 2.3.1.181). Genes: lipB (EV693_10891, A0A4R2N827)
  octanoyl-[ACP] + L-lysyl-[protein] = N(6)-octanoyl-L-lysyl-[protein] + holo-[ACP] + H(+) [RHEA:17665]
Step 2 of 2: lipoyl synthase (EC 2.8.1.8). Genes: lipA (EV693_10892, A0A4R2N7Z6)
  [[Fe-S] cluster scaffold protein carrying a second [4Fe-4S](2+) cluster] + N(6)-octanoyl-L-lysyl-[protein] + 2 oxidized [2Fe-2S]-[ferredoxin] + 2 S-adenosyl-L-methionine + 4 H(+) = [[Fe-S] cluster scaffold protein] + N(6)-[(R)-dihydrolipoyl]-L-lysyl-[protein] + 4 Fe(3+) + 2 hydrogen sulfide + 2 5'-deoxyadenosine + 2 L-methionine + 2 reduced [2Fe-2S]-[ferredoxin] [RHEA:16585]
